AGORA2 Aerococcus christensenii CCUG28831: Vitamin B6 metabolism
Organism: Aerococcus christensenii CCUG28831
6 reactions and 3 genes.

- Water + O-Phospho-4-hydroxy-L-threonine -> 4-Hydroxy-L-threonine + hydrogenphosphate in the cytosol. 4-Hydroxy-L-threonine synthase (EC 4.2.3.1), encoded by thrC.
- D-Erythrose 4-phosphate + Water + Nicotinamide adenine dinucleotide <-> 4-Phospho-D-erythronate + 2 proton + Nicotinamide adenine dinucleotide - reduced in the cytosol. Erythrose 4-phosphate dehydrogenase (EC 1.2.1.72), encoded by gap.
- Glyceraldehyde 3-phosphate + L-glutamine + D-ribulose 5-phosphate(2-) -> L-glutamate + 3 Water + proton + hydrogenphosphate + Pyridoxal 5-phosphate in the cytosol. Pyridoxine biosynthesis glutamine amidotransferase (EC 2.4.2.-), no gene assigned.
- ATP + Pyridoxamine -> ADP + proton + Pyridoxamine 5-phosphate in the cytosol. Pyridoxamine Kinase (EC 2.7.1.35), encoded by AWM71_RS05265.
- ATP + Pyridoxal -> ADP + proton + Pyridoxal 5-phosphate in the cytosol. Pyridoxal Kinase (EC 2.7.1.35), encoded by AWM71_RS05265.
- ATP + Pyridoxine -> ADP + proton + Pyridoxine 5-phosphate in the cytosol. Pyridoxine Kinase (EC 2.7.1.35), encoded by AWM71_RS05265.

Genes: thrC, gap, AWM71_RS05265